One subsystem of AGORA2 Virgibacillus massiliensis MGYG HGUT 01470, a genome-scale metabolic model of Virgibacillus massiliensis MGYG HGUT 01470, version 2.01: 23 reactions and 17 genes.

1. Carbamoyl-Phosphate Synthase (Glutamine-Hydrolysing), EC 6.3.5.5
   2 ATP + L-glutamine + H2O + Bicarbonate => 2 ADP + Carbamoyl phosphate + L-glutamate + 2 H+ + phosphate  (cytosol)
   Genes: (Virgibacillus_massiliensis_MGYG_HGUT_01470__.RAST.CDS.2501 or Virgibacillus_massiliensis_MGYG_HGUT_01470__.RAST.CDS.3119) and (Virgibacillus_massiliensis_MGYG_HGUT_01470__.RAST.CDS.2502 or Virgibacillus_massiliensis_MGYG_HGUT_01470__.RAST.CDS.3120)
   Rhea 18636; KEGG R00575; MetaNetX MNXR96485

2. aspartate carbamoyltransferase, EC 2.1.3.2
   L-aspartate + Carbamoyl phosphate => N-Carbamoyl-L-aspartate + H+ + phosphate  (cytosol)
   Genes: Virgibacillus_massiliensis_MGYG_HGUT_01470__.RAST.CDS.2504
   Rhea 20016; KEGG R01397; MetaNetX MNXR96080

3. Dihydroorotase, EC 3.5.2.3
   (S)-dihydroorotate + H2O <=> N-Carbamoyl-L-aspartate + H+  (cytosol)
   Genes: Virgibacillus_massiliensis_MGYG_HGUT_01470__.RAST.CDS.2503
   Rhea 24299; KEGG R01993; MetaNetX MNXR97428

4. CTP Synthase (Glutamine), EC 6.3.4.2
   ATP + L-glutamine + H2O + UTP => ADP + CTP + L-glutamate + 2 H+ + phosphate  (cytosol)
   Genes: Virgibacillus_massiliensis_MGYG_HGUT_01470__.RAST.CDS.549
   Rhea 26429; KEGG R00573; MetaNetX MNXR96945

5. dihydoorotic acid dehydrogenase (quinone8), EC 1.3.5.2
   (S)-dihydroorotate + Ubiquinone-8 => Orotate + Ubiquinol-8  (cytosol)
   Genes: Virgibacillus_massiliensis_MGYG_HGUT_01470__.RAST.CDS.2500 and Virgibacillus_massiliensis_MGYG_HGUT_01470__.RAST.CDS.2499
   MetaNetX MNXR68704

6. Orotidine-5-phosphate pyrophosphate phosphoribosyltransferase, EC 2.4.2.10
   Orotate + 5-Phospho-alpha-D-ribose 1-diphosphate => Orotidine 5-phosphate + Diphosphate  (cytosol)
   Genes: Virgibacillus_massiliensis_MGYG_HGUT_01470__.RAST.CDS.2497
   MetaNetX MNXR69599

7. Orotidine-5-Phosphate Decarboxylase, EC 4.1.1.23
   H+ + Orotidine 5-phosphate => CO2 + UMP  (cytosol)
   Genes: Virgibacillus_massiliensis_MGYG_HGUT_01470__.RAST.CDS.2498
   Rhea 11599; KEGG R00965; MetaNetX MNXR102190

8. dihydroorotic acid (menaquinone-8), EC 1.3.5.2
   (S)-dihydroorotate + Menaquinone 8 => Menaquinol 8 + Orotate  (cytosol)
   Genes: Virgibacillus_massiliensis_MGYG_HGUT_01470__.RAST.CDS.2499 and Virgibacillus_massiliensis_MGYG_HGUT_01470__.RAST.CDS.2500
   MetaNetX MNXR26702

9. Uridine Kinase (ATP:Uridine), EC 2.7.1.213, 2.7.1.48
   ATP + Uridine => ADP + H+ + UMP  (cytosol)
   Genes: Virgibacillus_massiliensis_MGYG_HGUT_01470__.RAST.CDS.1791
   KEGG R00964; MetaNetX MNXR105162

10. cytidine kinase (dCTP:Cytidine), EC 2.7.1.48
   Cytidine + dCTP => CMP + dCDP + H+  (cytosol)
   Genes: Virgibacillus_massiliensis_MGYG_HGUT_01470__.RAST.CDS.1791
   MetaNetX MNXR73903

11. cytidine kinase (dUTP:Cytidine), EC 2.7.1.48
   Cytidine + dUTP => CMP + dUDP + H+  (cytosol)
   Genes: Virgibacillus_massiliensis_MGYG_HGUT_01470__.RAST.CDS.1791
   MetaNetX MNXR73904

12. cytidine kinase (dATP:Cytidine), EC 2.7.1.48
   Cytidine + dATP => CMP + dADP + H+  (cytosol)
   Genes: Virgibacillus_massiliensis_MGYG_HGUT_01470__.RAST.CDS.1791
   MetaNetX MNXR59265

13. cytidine kinase (dGTP:Cytidine), EC 2.7.1.48
   Cytidine + dGTP => CMP + dGDP + H+  (cytosol)
   Genes: Virgibacillus_massiliensis_MGYG_HGUT_01470__.RAST.CDS.1791
   MetaNetX MNXR73843

14. cytidine kinase (dTTP:Cytidine), EC 2.7.1.48
   Cytidine + dTTP => CMP + dTDP + H+  (cytosol)
   Genes: Virgibacillus_massiliensis_MGYG_HGUT_01470__.RAST.CDS.1791
   MetaNetX MNXR73844

15. uridine kinase (GTP:Uridine), EC 2.7.1.48
   GTP + Uridine => GDP + H+ + UMP  (cytosol)
   Genes: Virgibacillus_massiliensis_MGYG_HGUT_01470__.RAST.CDS.1791
   KEGG R00968; MetaNetX MNXR105163

16. uridine kinase (ITP:Uridine), EC 2.7.1.48
   ITP(3-) + Uridine => H+ + IDP(3-) + UMP  (cytosol)
   Genes: Virgibacillus_massiliensis_MGYG_HGUT_01470__.RAST.CDS.1791
   KEGG R00970; MetaNetX MNXR105164

17. uridine kinase (UTP:Uridine), EC 2.7.1.48
   Uridine + UTP => H+ + UDP + UMP  (cytosol)
   Genes: Virgibacillus_massiliensis_MGYG_HGUT_01470__.RAST.CDS.1791
   MetaNetX MNXR73712

18. uridine kinase (dCTP:Uridine), EC 2.7.1.48
   dCTP + Uridine => dCDP + H+ + UMP  (cytosol)
   Genes: Virgibacillus_massiliensis_MGYG_HGUT_01470__.RAST.CDS.1791
   MetaNetX MNXR73895

19. uridine kinase (dUTP:Uridine), EC 2.7.1.48
   dUTP + Uridine => dUDP + H+ + UMP  (cytosol)
   Genes: Virgibacillus_massiliensis_MGYG_HGUT_01470__.RAST.CDS.1791
   MetaNetX MNXR73896

20. uridine kinase (dATP:Uridine), EC 2.7.1.48
   dATP + Uridine => dADP + H+ + UMP  (cytosol)
   Genes: Virgibacillus_massiliensis_MGYG_HGUT_01470__.RAST.CDS.1791
   MetaNetX MNXR59266

21. uridine kinase (dGTP:Uridine), EC 2.7.1.48
   dGTP + Uridine => dGDP + H+ + UMP  (cytosol)
   Genes: Virgibacillus_massiliensis_MGYG_HGUT_01470__.RAST.CDS.1791
   MetaNetX MNXR73814

22. uridine kinase (dTTP:Uridine), EC 2.7.1.48
   dTTP + Uridine => dTDP + H+ + UMP  (cytosol)
   Genes: Virgibacillus_massiliensis_MGYG_HGUT_01470__.RAST.CDS.1791
   MetaNetX MNXR73845

23. yUMP synthetase, EC 4.2.1.70
   alpha-D-Ribose 5-phosphate + uracil <=> H2O + Pseudouridine 5-phosphate  (cytosol)
   Genes: (Virgibacillus_massiliensis_MGYG_HGUT_01470__.RAST.CDS.3750 and Virgibacillus_massiliensis_MGYG_HGUT_01470__.RAST.CDS.2391) or (Virgibacillus_massiliensis_MGYG_HGUT_01470__.RAST.CDS.2507 and unknown gene and Virgibacillus_massiliensis_MGYG_HGUT_01470__.RAST.CDS.1568 and Virgibacillus_massiliensis_MGYG_HGUT_01470__.RAST.CDS.2069 and unknown genes
   MetaNetX MNXR70083

Subsystem: Pyrimidine synthesis